A KEGG organism pathway
Organism: Dermatophagoides farinae (American house dust mite) (Eukaryotes > Animals > other Arthropods > Chelicerates)
The steps and any description are KEGG's general ones. This genome's genes are matched to them by orthology.

Genes:
PolA1 (124489909): DNA polymerase alpha catalytic subunit-like [K02320; EC 2.7.7.7]
124490393: replication protein A 32 kDa subunit [K10739]
Mcm3 (124490574): DNA replication licensing factor MCM3-like [K02541; EC 5.6.2.3]
PolD1 (124490598): DNA polymerase delta catalytic subunit-like [K02327; EC 2.7.7.7]
124490813: ribonuclease H2 subunit A-like [K10743; EC 3.1.26.4]
124490975: single-stranded DNA-binding protein, mitochondrial [K03111]
124490986: single-stranded DNA-binding protein, mitochondrial [K03111]
Fen1 (124491295): flap structure-specific endonuclease 1 [K04799; EC 3.1.-.-]
PolA2 (124491827): DNA polymerase alpha subunit B [K02321]
Mcm7 (124492828): DNA replication licensing factor mcm7-B-like [K02210; EC 5.6.2.3]
124493159: ribonuclease H2 subunit B [K10744]
Prim2 (124493397): DNA primase subunit 2 [K02685]
124493497: DNA polymerase epsilon subunit 3-like [K02326; EC 2.7.7.7]
Mcm2 (124494070): DNA replication licensing factor mcm2-like [K02540; EC 5.6.2.3]
124494091: LOW QUALITY PROTEIN: replication factor C subunit 4 [K10755]
RfC3 (124494246): replication factor C subunit RfC3 [K10756]
124495362: DNA replication licensing factor MCM4-like [K02212; EC 5.6.2.3]
Mcm6 (124495435): DNA replication licensing factor MCM6-like [K02542; EC 5.6.2.3]
PolD2 (124495537): DNA polymerase delta subunit 2 [K02328]
124496173: DNA ligase 1-like [K10747; EC 6.5.1.1, 6.5.1.6, 6.5.1.7]
124496545: LOW QUALITY PROTEIN: DNA replication ATP-dependent helicase/nuclease DNA2-like [K10742; EC 5.6.2.3, 3.1.-.-]
124496872: LOW QUALITY PROTEIN: DNA replication ATP-dependent helicase/nuclease DNA2-like [K10742; EC 5.6.2.3, 3.1.-.-]
RfC4 (124496994): replication factor C subunit RfC4 [K10755]
Prim1 (124497026): DNA primase small subunit-like [K02684; EC 2.7.7.102]
124497215: proliferating cell nuclear antigen [K04802]
rnh1 (124497590): ribonuclease H1-like [K03469; EC 3.1.26.4]
Gnf1 (124498362): germ line transcription factor 1 [K10754]
124498482: DNA replication licensing factor mcm5-A-like [K02209; EC 5.6.2.3]
124499323: replication protein A 70 kDa DNA-binding subunit [K07466]
124499452: ribonuclease H1-like [K03469; EC 3.1.26.4]
RfC38 (124499806): replication factor C subunit RfC38 [K10756]
PolE2 (124500038): DNA polymerase epsilon subunit 2-like [K02325; EC 2.7.7.7]
124500046: replication protein A 32 kDa subunit-B isoform X1 [K10739]

This pathway is DNA replication - Dermatophagoides farinae (American house dust mite).
KEGG pathway dfr03030
Class: Genetic Information Processing > Replication and repair

A complex network of interacting proteins and enzymes is required for DNA replication. Generally, DNA replication follows a multistep enzymatic pathway. At the DNA replication fork, a DNA helicase (DnaB or MCM complex) precedes the DNA synthetic machinery and unwinds the duplex parental DNA in cooperation with the SSB or RPA. On the leading strand, replication occurs continuously in a 5 to 3 direction, whereas on the lagging strand, DNA replication occurs discontinuously by synthesis and joining of short Okazaki fragments. In prokaryotes, the leading strand replication apparatus consists of a DNA polymerase (pol III core), a sliding clamp (beta), and a clamp loader (gamma delta complex). The DNA primase (DnaG) is needed to form RNA primers. Normally, during replication of the lagging-strand DNA template, an RNA primer is removed either by an RNase H or by the 5 to 3 exonuclease activity of DNA pol I, and the DNA ligase joins the Okazaki fragments. In eukaryotes, three DNA polymerases (alpha, delta, and epsilon) have been identified. DNA primase forms a permanent complex with DNA polymerase alpha. PCNA and RFC function as a clamp and a clamp loader. FEN 1 and RNase H1 remove the RNA from the Okazaki fragments and DNA ligase I joins the DNA.
